One subsystem of EMBL GEMs Geobacter pickeringii G13, a genome-scale metabolic model of Geobacter pickeringii G13: 3 reactions and 5 genes.
The model file names no subsystems; reactions are grouped by the subsystem or pathway that their identifiers have in BiGG, VMH, KEGG or MetaCyc, so a group may be only a fragment of its pathway.

reaction | equation | compartment | EC | gene rule | PMID
2-oxoisovalerate dehydrogenase (acylating; 4-methyl-2-oxopentaoate) | 4-Methyl-2-oxopentanoate + CoA + NAD+ -> CO2 + NADH + Isovaleryl-CoA | cytosol | 1.2.1.25 | (WP_039742804.1 and WP_039743856.1 and WP_039743857.1 and WP_039743858.1) or (WP_039743357.1 and WP_039743856.1 and WP_039743857.1 and WP_039743858.1) | -
2-oxoisovalerate dehydrogenase (acylating; 3-methyl-2-oxobutanoate) | 3-Methyl-2-oxobutanoate + CoA + NAD+ -> CO2 + NADH + Isobutyryl-CoA | cytosol | 1.2.1.25 | (WP_039742804.1 and WP_039743856.1 and WP_039743857.1 and WP_039743858.1) or (WP_039743357.1 and WP_039743856.1 and WP_039743857.1 and WP_039743858.1) | -
2-oxoisovalerate dehydrogenase (acylating; 3-methyl-2-oxopentanoate) | (S)-3-Methyl-2-oxopentanoate + CoA + NAD+ -> CO2 + NADH + 2-Methylbutanoyl-CoA | cytosol | 1.2.1.25 | (WP_039742804.1 and WP_039743856.1 and WP_039743857.1 and WP_039743858.1) or (WP_039743357.1 and WP_039743856.1 and WP_039743857.1 and WP_039743858.1) | -

Subsystem: Valine, leucine and isoleucine degradation